Reactions with no subsystem in Brucella microti (strain CCM 4915) (part 2 of 5)
Subsystem of Path2Models BMID000000141273, a genome-scale metabolic model of Brucella microti (strain CCM 4915). It holds 744 reactions and 496 genes.

147. MNXR9218_i, EC 2.1.1.195
   2 H(+) + S-adenosyl-L-homocysteine + cobalt-precorrin-6A <=> S-adenosyl-L-methionine + cobalt-precorrin-5B  (intracellular)
   Genes: MetaCyc_GJUE_1308_MONOMER

148. MNXR9226_i, EC 3.7.1.12
   H2O + cobalt-precorrin-5A <=> H(+) + cobalt-precorrin-5B + acetaldehyde  (intracellular)

149. MNXR19333_i, EC 1.13.12.16
   nitroethane + dioxygen <=> nitrite + acetaldehyde + MNXM9214_i  (intracellular)
   Genes: MetaCyc_GJUE_3025_MONOMER

150. acetyl-CoA:acetoin O-acetyltransferase (MNXR9077_i), EC 2.3.1.190
   H(+) + NADH(2-) + acetyl-CoA(4-) + acetaldehyde <=> CoA + acetoin + NAD(+)  (intracellular)

151. MNXR61938_i, EC 6.5.1.2
   DNA + NAD(+) + (deoxynucleotides)(m) <=> AMP + beta-nicotinamide D-ribonucleotide + (deoxynucleotides)(m)  (intracellular)
   Genes: MetaCyc_GJUE_1428_MONOMER

152. RXN-13872
   NAD(+) <=> cyclic ADP-ribose: C15H20N5O13P2 + nicotinamide  (intracellular)

153. RXN-13873
   cyclic ADP-ribose: C15H20N5O13P2 + H2O <=> ADP-D-ribose + H(+)  (intracellular)

154. MNXR21331_i, EC 1.1.1.35
   H(+) + NADH(2-) + 4-hydroxybenzoyl-acetyl-CoA <=> 3-(4-hydroxyphenyl)-3-hydroxy-propionyl-CoA + NAD(+)  (intracellular)
   Genes: MetaCyc_GJUE_2422_MONOMER or MetaCyc_GJUE_2648_MONOMER or MetaCyc_GJUE_3289_MONOMER

155. MNXR21330_i, EC 4.2.1.17
   H2O + 4-coumaroyl-CoA <=> 3-(4-hydroxyphenyl)-3-hydroxy-propionyl-CoA  (intracellular)
   Genes: MetaCyc_GJUE_2421_MONOMER or MetaCyc_GJUE_3290_MONOMER or MetaCyc_GJUE_16_MONOMER or MetaCyc_GJUE_415_MONOMER or MetaCyc_GJUE_2064_MONOMER or MetaCyc_GJUE_2201_MONOMER

156. MNXR62629_i, EC 1.1.1.35
   H(+) + NADH(2-) + 3-oxohexanoyl-CoA <=> (S)-3-hydroxyhexanoyl-CoA + NAD(+)  (intracellular)
   Genes: MetaCyc_GJUE_2422_MONOMER or MetaCyc_GJUE_2648_MONOMER or MetaCyc_GJUE_3289_MONOMER

157. MNXR62610_i, EC 1.1.1.35
   H(+) + NADH(2-) + 3-oxodecanoyl-CoA <=> (S)-3-hydroxydecanoyl-CoA + NAD(+)  (intracellular)
   Genes: MetaCyc_GJUE_2422_MONOMER or MetaCyc_GJUE_2648_MONOMER or MetaCyc_GJUE_3289_MONOMER

158. MNXR22345_i, EC 1.1.1.35
   H(+) + NADH(2-) + 3-[(3aS,4S,5R,7aS)-5-hydroxy-7a-methyl-1-oxo-octahydro-1H-inden-4-yl]-3-oxopropanoyl-CoA <=> NAD(+) + 3-[(3aS,4S,5R,7aS)-5-hydroxy-7a-methyl-1-oxo-octahydro-1H-inden-4-yl]-3-hydroxypropanoyl-CoA  (intracellular)
   Genes: MetaCyc_GJUE_2422_MONOMER or MetaCyc_GJUE_2648_MONOMER or MetaCyc_GJUE_3289_MONOMER

159. MNXR22344_i, EC 4.2.1.-
   H2O + (2E)-3-[(3aS,4S,5R,7aS)-5-hydroxy-7a-methyl-1-oxo-octahydro-1H-inden-4-yl]prop-2-enoyl-CoA <=> 3-[(3aS,4S,5R,7aS)-5-hydroxy-7a-methyl-1-oxo-octahydro-1H-inden-4-yl]-3-hydroxypropanoyl-CoA  (intracellular)

160. MNXR22552_i, EC 1.1.1.-
   NADH(2-) + CO(2) + D-ribulose 5-phosphate(2-) <=> 6-phosphonatooxy-D-gluconate + NAD(+)  (intracellular)

161. MNXR22908_i, EC 1.1.1.1
   H(+) + NADH(2-) + 2-methylbutanal <=> 2-methylbutan-1-ol + NAD(+)  (intracellular)
   Genes: MetaCyc_GJUE_133_MONOMER

162. MNXR22320_i, EC 1.1.1.35
   H(+) + NADH(2-) + 3,24-dioxocholest-4-en-26-oyl-CoA <=> NAD(+) + 24-hydroxy-3-oxocholest-4-en-26-oyl-CoA  (intracellular)
   Genes: MetaCyc_GJUE_2422_MONOMER or MetaCyc_GJUE_2648_MONOMER or MetaCyc_GJUE_3289_MONOMER

163. MNXR21032_i, EC 1.1.1.1
   H(+) + NADH(2-) + (5-hydroxyindol-3-yl)acetaldehyde <=> NAD(+) + 5-hydroxytryptophol  (intracellular)
   Genes: MetaCyc_GJUE_133_MONOMER

164. MNXR61444_i, EC 1.1.1.211, 1.1.1.35
   H(+) + NADH(2-) + 3-oxo-fatty acyl-CoA(4-) <=> a (3S)-3-hydroxyacyl-CoA + NAD(+)  (intracellular)
   Genes: MetaCyc_GJUE_2422_MONOMER or MetaCyc_GJUE_2648_MONOMER or MetaCyc_GJUE_3289_MONOMER

165. MNXR20609_i, EC 5.1.2.3
   a (3R)-3-hydroxyacyl-CoA <=> a (3S)-3-hydroxyacyl-CoA  (intracellular)
   Genes: MetaCyc_GJUE_2989_MONOMER

166. MNXR20333_i, EC 4.2.1.17, 4.2.1.74
   H2O + a trans-2-enoyl-CoA <=> a (3S)-3-hydroxyacyl-CoA  (intracellular)
   Genes: MetaCyc_GJUE_2421_MONOMER or MetaCyc_GJUE_3290_MONOMER or MetaCyc_GJUE_16_MONOMER or MetaCyc_GJUE_415_MONOMER or MetaCyc_GJUE_2064_MONOMER or MetaCyc_GJUE_2201_MONOMER

167. MNXR22890_i, EC 1.1.1.1
   H(+) + NADH(2-) + isobutyraldehyde <=> isobutanol + NAD(+)  (intracellular)
   Genes: MetaCyc_GJUE_133_MONOMER

168. MNXR22689_i, EC 1.1.1.1
   H(+) + NADH(2-) + 3-indoleglycolaldehyde <=> NAD(+) + indole-3-glycol  (intracellular)
   Genes: MetaCyc_GJUE_133_MONOMER

169. 3-Methylbutanol:NAD(P) oxidoreductase (MNXR16261_i), EC 1.1.1.1, 1.1.1.265
   H(+) + NADH(2-) + 3-methylbutanal <=> isoamylol + NAD(+)  (intracellular)
   Genes: MetaCyc_GJUE_133_MONOMER

170. MNXR4977_i, EC 1.1.1.58
   H(+) + NADH(2-) + D-tagaturonate <=> D-altronate + NAD(+)  (intracellular)
   Genes: MetaCyc_GJUE_3007_MONOMER

171. RXN66-478
   phytol + NAD(+) <=> phytenal: C20H38O + NADH(2-) + H(+)  (intracellular)

172. MNXR22349_i
   NADH(2-) + H2O <=> (6R)-6beta-hydroxy-1,4,5,6-tetrahydronicotinamide adenine dinucleotide  (intracellular)

173. MNXR22348_i
   NADH(2-) + H2O <=> (6S)-6beta-hydroxy-1,4,5,6-tetrahydronicotinamide adenine dinucleotide  (intracellular)

174. MNXR21503_i
   H(+) + NADH(2-) + 3-dehydrocholate <=> isocholate + NAD(+)  (intracellular)

175. MNXR63912_i, EC 1.6.5.3, 1.6.5.9
   H(+) + NADH(2-) + L-glutamine residue <=> an ubiquinol + NAD(+)  (intracellular)
   Genes: MetaCyc_GJUE_2678_MONOMER or MetaCyc_GJUE_3237_MONOMER or MetaCyc_GJUE_899_MONOMER

176. MNXR61449_i, EC 1.10.2.2
   2 a reduced c-type cytochrome + L-glutamine residue <=> an ubiquinol + 2 ferricytochrome c  (intracellular)
   Genes: MetaCyc_GJUE_1551_MONOMER or MetaCyc_GJUE_1552_MONOMER or MetaCyc_GJUE_1553_MONOMER

177. MNXR63900_i, EC 1.1.5.3
   L-glutamine residue + sn-glycerol 3-phosphate(2-) <=> an ubiquinol + glycerone phosphate  (intracellular)
   Genes: MetaCyc_GJUE_3061_MONOMER

178. MNXR62045_i, EC 1.6.5.3
   5 H(+) + NADH(2-) + L-glutamine residue <=> 4 H(+) + an ubiquinol + NAD(+)  (intracellular)
   Genes: MetaCyc_GJUE_2678_MONOMER or MetaCyc_GJUE_3237_MONOMER or MetaCyc_GJUE_899_MONOMER or MetaCyc_GJUE_801_MONOMER or MetaCyc_GJUE_802_MONOMER or MetaCyc_GJUE_803_MONOMER or MetaCyc_GJUE_804_MONOMER or MetaCyc_GJUE_805_MONOMER or MetaCyc_GJUE_806_MONOMER or MetaCyc_GJUE_807_MONOMER or MetaCyc_GJUE_808_MONOMER or MetaCyc_GJUE_809_MONOMER or MetaCyc_GJUE_810_MONOMER or MetaCyc_GJUE_811_MONOMER or MetaCyc_GJUE_812_MONOMER or MetaCyc_GJUE_813_MONOMER or MetaCyc_GJUE_814_MONOMER

179. MNXR61961_i, EC 1.1.5.2
   beta-D-glucose + L-glutamine residue <=> an ubiquinol + D-glucono-1,5-lactone  (intracellular)

180. MNXR61470_i, EC 1.5.5.1
   a reduced electron-transfer flavoprotein + L-glutamine residue <=> an ubiquinol + an oxidized electron-transfer flavoprotein  (intracellular)
   Genes: MetaCyc_GJUE_618_MONOMER

181. MNXR63984_i
   H(+) + an ubiquinol + (S)-1-pyrroline-5-carboxylate <=> L-proline + L-glutamine residue  (intracellular)
   Genes: MetaCyc_GJUE_2917_MONOMER

182. MNXR64189_i, EC 1.3.5.1
   succinate(2-) + L-glutamine residue <=> an ubiquinol + fumarate(2-)  (intracellular)
   Genes: MetaCyc_GJUE_1920_MONOMER

183. MNXR63948_i, EC 1.3.5.2, 1.3.99.11
   (S)-dihydroorotate + L-glutamine residue <=> an ubiquinol + orotate  (intracellular)
   Genes: MetaCyc_GJUE_317_MONOMER

184. MNXR63906_i, EC 1.10.3.-
   4 H(+) + 2 H2O + 2 L-glutamine residue <=> 4 H(+) + 2 an ubiquinol + dioxygen  (intracellular)
   Genes: MetaCyc_GJUE_2707_MONOMER or MetaCyc_GJUE_2708_MONOMER

185. MNXR62587_i, EC 1.10.3.10, 1.10.3.11
   5 H(+) + 2 H2O + 2 L-glutamine residue <=> 5 H(+) + 2 an ubiquinol + dioxygen  (intracellular)
   Genes: MetaCyc_GJUE_2707_MONOMER or MetaCyc_GJUE_2708_MONOMER

186. MNXR21696_i, EC 2.1.1.64
   H(+) + an ubiquinol + S-adenosyl-L-homocysteine <=> S-adenosyl-L-methionine + a demethylated ubiquinol  (intracellular)
   Genes: MetaCyc_GJUE_1888_MONOMER

187. S-adenosyl-L-methionine:tRNA 5-methylaminomethyl-2-thiouridine methyltransferase (MNXR59168_i), EC 2.1.1.61
   H(+) + S-adenosyl-L-homocysteine + tRNA containing 5-methylaminomethyl-2-thiouridylate <=> S-adenosyl-L-methionine + a tRNA containing 5-aminomethyl-2-thiouridine  (intracellular)
   Genes: MetaCyc_GJUE_1600_MONOMER

188. MNXR19339_i, EC 2.1.1.100
   S-adenosyl-L-homocysteine + a protein c-terminal s-farnesyl-l-cysteine methyl ester <=> S-adenosyl-L-methionine + a protein c-terminal S-farnesyl-L-cysteine  (intracellular)
   Genes: MetaCyc_GJUE_2453_MONOMER

189. MNXR63990_i, EC 2.8.1.8
   2 5'-deoxyadenosine + 2 L-methionine zwitterion + a [lipoyl-carrier protein] N6-lipoyl-L-lysine <=> 2 S-adenosyl-L-methionine + a [lipoyl-carrier protein] N6-octanoyl-L-lysine + 2 hydrogen sulfide  (intracellular)
   Genes: MetaCyc_GJUE_1133_MONOMER

190. MNXR63877_i
   ATP + octanoate + lipoylprotein <=> diphosphate(3-) + AMP + a [lipoyl-carrier protein] N6-octanoyl-L-lysine  (intracellular)

191. MNXR63989_i, EC 2.3.1.181
   an octanoyl-[acp] + lipoylprotein <=> a [lipoyl-carrier protein] N6-octanoyl-L-lysine + holo-[acyl-carrier protein]  (intracellular)
   Genes: MetaCyc_GJUE_2787_MONOMER

192. MNXR63775_i, EC 3.1.2.14
   H2O + a stearoyl-[acp] <=> H(+) + stearate + holo-[acyl-carrier protein]  (intracellular)

193. MNXR64020_i, EC 2.3.1.41
   a cis-delta11-3-oxo-C30:1-[acp] + CO(2) + holo-[acyl-carrier protein] <=> a cis-delta9-C28:1-[acp] + a malonyl-[acp]  (intracellular)
   Genes: MetaCyc_GJUE_463_MONOMER or MetaCyc_GJUE_772_MONOMER or MetaCyc_GJUE_2189_MONOMER

194. MNXR64045_i, EC 2.3.1.41
   a cis-delta5-C24:1-[acp] + a malonyl-[acp] <=> a cis-delta7-3-oxo-C26:1-[acp] + CO(2) + holo-[acyl-carrier protein]  (intracellular)
   Genes: MetaCyc_GJUE_463_MONOMER or MetaCyc_GJUE_772_MONOMER or MetaCyc_GJUE_2189_MONOMER

195. MNXR64052_i, EC 1.1.1.100
   H(+) + a cis-delta7-3-oxo-C26:1-[acp] + NADPH <=> a cis-delta7-3-hydroxyC26:1-[acp] + NADP(+)  (intracellular)
   Genes: MetaCyc_GJUE_2232_MONOMER

196. MNXR62701_i
   H(+) + NADPH + selenodiglutathione(2-) <=> H(+) + NADP(+) + glutathione + glutathioselenol(1-)  (intracellular)

197. MNXR62703_i
   H(+) + NADPH + glutathioselenol(1-) <=> NADP(+) + glutathione + hydrogen selenide  (intracellular)

198. S-(2-Hydroxyacyl)glutathione hydrolase (MNXR59599_i), EC 3.1.2.6
   H2O + S-(2-hydroxyacyl)glutathione <=> glutathione + 2-hydroxy carboxylate  (intracellular)
   Genes: MetaCyc_GJUE_1954_MONOMER

199. MNXR62674_i, EC 1.8.4.9
   3 H(+) + selenous acid + AMP + glutathione disulfide(2-) <=> 2 H(+) + adenosine 5'-phosphoselenate + 2 glutathione  (intracellular)

200. MNXR63158_i, EC 2.5.1.18
   glutathione + 4-hydroxynon-2-enal <=> 4-hydroxy-2-nonenal-glutathione conjugate  (intracellular)
   Genes: MetaCyc_GJUE_3197_MONOMER or MetaCyc_GJUE_3240_MONOMER or MetaCyc_GJUE_623_MONOMER or MetaCyc_GJUE_695_MONOMER or MetaCyc_GJUE_836_MONOMER or MetaCyc_GJUE_948_MONOMER or MetaCyc_GJUE_1504_MONOMER or MetaCyc_GJUE_1571_MONOMER

201. MNXR20437_i, EC 2.5.1.18
   glutathione + RX <=> HX + a glutathione-toxin conjugate  (intracellular)
   Genes: MetaCyc_GJUE_3197_MONOMER or MetaCyc_GJUE_3240_MONOMER or MetaCyc_GJUE_623_MONOMER or MetaCyc_GJUE_695_MONOMER or MetaCyc_GJUE_836_MONOMER or MetaCyc_GJUE_948_MONOMER or MetaCyc_GJUE_1504_MONOMER or MetaCyc_GJUE_1571_MONOMER

202. MNXR61974_i, EC 2.5.1.18
   H(+) + 2,4-dinitrophenyl-S-glutathione + Cl(-) <=> 1-chloro-2,4-dinitrobenzene + glutathione  (intracellular)
   Genes: MetaCyc_GJUE_3197_MONOMER or MetaCyc_GJUE_3240_MONOMER or MetaCyc_GJUE_623_MONOMER or MetaCyc_GJUE_695_MONOMER or MetaCyc_GJUE_836_MONOMER or MetaCyc_GJUE_948_MONOMER or MetaCyc_GJUE_1504_MONOMER or MetaCyc_GJUE_1571_MONOMER

203. MNXR20655_i, EC 1.8.4.-
   2 glutathione + an oxidized glutaredoxin <=> glutathione disulfide(2-) + a reduced glutaredoxin  (intracellular)

204. MNXR24028_i, EC 1.20.4.1
   H2O + arsenite(1-) + an oxidized glutaredoxin <=> a reduced glutaredoxin + arsenate(2-)  (intracellular)
   Genes: MetaCyc_GJUE_374_MONOMER or MetaCyc_GJUE_989_MONOMER

205. RXN-14050
   1-pyrroline-3-hydroxy-5-carboxylate + NADP(+) + 2 H2O <=> NADPH + H(+) + 4-hydroxy-L-glutamate: C5H8NO5  (intracellular)
   Genes: MetaCyc_GJUE_2917_MONOMER

206. MNXR62989_i, EC 1.1.1.100
   H(+) + NADPH + 3-oxo-docosapentaenoyl-CoA <=> NADP(+) + 3-hydroxy-docosapentaenoyl-CoA  (intracellular)
   Genes: MetaCyc_GJUE_2232_MONOMER or MetaCyc_GJUE_460_MONOMER or MetaCyc_GJUE_2061_MONOMER

207. MNXR21506_i, EC 1.1.1.100
   H(+) + a 3-oxo-glutaryl-[acp] methyl ester + NADPH <=> a 3R-hydroxyglutaryl-[acp] methyl ester + NADP(+)  (intracellular)
   Genes: MetaCyc_GJUE_460_MONOMER or MetaCyc_GJUE_2061_MONOMER

208. MNXR21507_i, EC 4.2.1.59
   a 3R-hydroxyglutaryl-[acp] methyl ester <=> an enoylglutaryl-[acp] methyl ester + H2O  (intracellular)

209. MNXR19616_i, EC 1.1.1.100
   H(+) + NADPH + a 3-oxoacyl-[acp] <=> NADP(+) + a (3R)-3-hydroxyacyl-[acyl-carrier protein]  (intracellular)
   Genes: MetaCyc_GJUE_2232_MONOMER or MetaCyc_GJUE_460_MONOMER or MetaCyc_GJUE_2061_MONOMER

210. MNXR19611_i, EC 4.2.1.59
   H2O + a trans-2-enoyl-[acyl-carrier protein] <=> a (3R)-3-hydroxyacyl-[acyl-carrier protein]  (intracellular)

211. MNXR23888_i, EC 1.1.1.100
   H(+) + a 3-oxo-petroslinoyl-[acp] + NADPH <=> a (R)-3-hydroxypetroselinoyl-[acp] + NADP(+)  (intracellular)
   Genes: MetaCyc_GJUE_2232_MONOMER

212. MNXR64039_i, EC 1.1.1.100
   H(+) + a cis-delta13-3-oxo-C32:1-[acp] + NADPH <=> a cis-delta13-3-hydroxyC32:1-[acp] + NADP(+)  (intracellular)
   Genes: MetaCyc_GJUE_2232_MONOMER

213. MNXR64051_i, EC 1.1.1.100
   H(+) + a cis-delta15-3-oxo-C34:1-[acp] + NADPH <=> a cis-delta15-3-hydroxyC34:1-[acp] + NADP(+)  (intracellular)
   Genes: MetaCyc_GJUE_2232_MONOMER

214. MNXR62516_i, EC 1.2.1.-
   H(+) + H(+) + apo-4'-lycopenoate + NADPH <=> apo-4'-lycopenal + H2O + NADP(+)  (intracellular)
   Genes: MetaCyc_GJUE_2871_MONOMER or MetaCyc_GJUE_3104_MONOMER or MetaCyc_GJUE_3209_MONOMER or MetaCyc_GJUE_3261_MONOMER or MetaCyc_GJUE_3279_MONOMER or MetaCyc_GJUE_3363_MONOMER or MetaCyc_GJUE_3379_MONOMER or MetaCyc_GJUE_206_MONOMER or MetaCyc_GJUE_213_MONOMER or MetaCyc_GJUE_372_MONOMER

215. MNXR64059_i, EC 1.1.1.100
   H(+) + a cis,cis-delta19,37-3-oxo-C56:2-[acp] + NADPH <=> a cis,cis-delta19,37-3-hydroxy-C56:2-[acp] + NADP(+)  (intracellular)
   Genes: MetaCyc_GJUE_2232_MONOMER or MetaCyc_GJUE_460_MONOMER or MetaCyc_GJUE_2061_MONOMER

216. MNXR64065_i, EC 1.1.1.100
   H(+) + a cis,cis-delta15,27-3-oxo-C46:2-[acp] + NADPH <=> a cis,cis-delta15,27-3-hydroxyC46:2-[acp] + NADP(+)  (intracellular)
   Genes: MetaCyc_GJUE_2232_MONOMER or MetaCyc_GJUE_460_MONOMER or MetaCyc_GJUE_2061_MONOMER

217. MNXR64073_i, EC 1.1.1.100
   H(+) + a cis,cis-delta9,27-3-oxo-C46:2-[acp] + NADPH <=> a cis,cis-delta9,27-3-hydroxyC46:2-[acp] + NADP(+)  (intracellular)
   Genes: MetaCyc_GJUE_2232_MONOMER or MetaCyc_GJUE_460_MONOMER or MetaCyc_GJUE_2061_MONOMER

218. MNXR23878_i, EC 1.1.1.100
   H(+) + NADPH + a 3-oxo-myristoyl-[acp] <=> NADP(+) + an (3R)-3-hydroxymyristoyl-[acp]  (intracellular)
   Genes: MetaCyc_GJUE_2232_MONOMER

219. MNXR64011_i, EC 1.1.1.100
   H(+) + a cis,cis-delta13,31-3-oxo-C50:2-[acp] + NADPH <=> a cis,cis-delta13,31-3-hydroxy C50:2-[acp] + NADP(+)  (intracellular)
   Genes: MetaCyc_GJUE_2232_MONOMER or MetaCyc_GJUE_460_MONOMER or MetaCyc_GJUE_2061_MONOMER

220. MNXR24442_i, EC 1.1.1.100
   NADPH + a 3-oxo-behenoyl-[acp] <=> NADP(+) + a (R)-3-hydroxybehenoyl-[acp]  (intracellular)
   Genes: MetaCyc_GJUE_2232_MONOMER or MetaCyc_GJUE_460_MONOMER or MetaCyc_GJUE_2061_MONOMER

221. MNXR23868_i, EC 1.1.1.100
   H(+) + NADPH + a 3-oxo-octanoyl-[acp] <=> a (R)-3-hydroxyoctanoyl-[acp] + NADP(+)  (intracellular)
   Genes: MetaCyc_GJUE_2232_MONOMER

222. MNXR20007_i, EC 4.2.1.59
   H2O + a trans oct-2-enoyl-[acp] <=> a (R)-3-hydroxyoctanoyl-[acp]  (intracellular)

223. MNXR64037_i, EC 1.1.1.100
   H(+) + a cis,cis-delta9,21-3-oxo-C40:2-[acp] + NADPH <=> a cis,cis-delta9,21-3-hydroxyC40:2-[acp] + NADP(+)  (intracellular)
   Genes: MetaCyc_GJUE_2232_MONOMER or MetaCyc_GJUE_460_MONOMER or MetaCyc_GJUE_2061_MONOMER

224. MNXR23871_i, EC 1.1.1.100
   H(+) + NADPH + a 3-oxo-decanoyl-[acp] <=> NADP(+) + an (R)-3-hydroxydecanoyl-[acp]  (intracellular)
   Genes: MetaCyc_GJUE_2232_MONOMER

225. MNXR20342_i, EC 4.2.1.59
   H2O + a trans-Δ2-decenoyl-[acp] <=> an (R)-3-hydroxydecanoyl-[acp]  (intracellular)

226. MNXR64025_i, EC 1.1.1.100
   H(+) + a cis,cis-delta17,35-3-oxo-C54:2-[acp] + NADPH <=> a cis,cis-delta17,35-3-hydroxyC54:2-[acp] + NADP(+)  (intracellular)
   Genes: MetaCyc_GJUE_2232_MONOMER or MetaCyc_GJUE_460_MONOMER or MetaCyc_GJUE_2061_MONOMER

227. aldehyde:NADP+ oxidoreductase (MNXR7114_i), EC 1.2.1.4, 1.2.1.5
   H2O + aldehyde + NADP(+) <=> 2 H(+) + NADPH + fatty acid anion  (intracellular)
   Genes: MetaCyc_GJUE_2871_MONOMER or MetaCyc_GJUE_3104_MONOMER or MetaCyc_GJUE_3209_MONOMER or MetaCyc_GJUE_3261_MONOMER or MetaCyc_GJUE_3279_MONOMER or MetaCyc_GJUE_3363_MONOMER or MetaCyc_GJUE_3379_MONOMER or MetaCyc_GJUE_206_MONOMER or MetaCyc_GJUE_213_MONOMER or MetaCyc_GJUE_372_MONOMER

228. Acyl-CoA hydrolase (MNXR10704_i), EC 3.1.2.18, 3.1.2.19, 3.1.2.20
   H2O + acyl-CoA <=> H(+) + CoA + fatty acid anion  (intracellular)
   Genes: MetaCyc_GJUE_1915_MONOMER

229. Monocarboxylic acid amide amidohydrolase (MNXR35946_i), EC 3.5.1.4
   H2O + monocarboxylic acid amide <=> H(+) + NH4(+) + fatty acid anion  (intracellular)
   Genes: MetaCyc_GJUE_2301_MONOMER or MetaCyc_GJUE_3306_MONOMER or MetaCyc_GJUE_571_MONOMER

230. MNXR61471_i, EC 1.7.2.2
   7 H(+) + nitrite + 6 a reduced c-type cytochrome <=> NH4(+) + 2 H2O + 6 ferricytochrome c  (intracellular)

231. MNXR62554_i, EC 1.7.2.4
   H2O + 2 ferricytochrome c + dinitrogen <=> 2 H(+) + 2 a reduced c-type cytochrome + dinitrogen oxide  (intracellular)
   Genes: MetaCyc_GJUE_2472_MONOMER or MetaCyc_GJUE_2475_MONOMER

232. MNXR62050_i, EC 1.7.2.5
   H2O + 2 ferricytochrome c + dinitrogen oxide <=> 2 H(+) + 2 a reduced c-type cytochrome + 2 nitric oxide  (intracellular)
   Genes: MetaCyc_GJUE_2444_MONOMER or MetaCyc_GJUE_2445_MONOMER or MetaCyc_GJUE_2446_MONOMER or MetaCyc_GJUE_2447_MONOMER

233. MNXR63084_i
   a reduced c-type cytochrome + an oxidized cytochrome c554 <=> a reduced cytochrome c554 + ferricytochrome c  (intracellular)

234. MNXR61999_i, EC 1.1.2.3
   (S)-lactate + 2 ferricytochrome c <=> 2 a reduced c-type cytochrome + pyruvate  (intracellular)
   Genes: MetaCyc_GJUE_2438_MONOMER or MetaCyc_GJUE_3116_MONOMER

235. MNXR63083_i, EC 1.7.2.-
   3 H(+) + a reduced c-type cytochrome + nitric oxide <=> ferricytochrome c + hydroxylamine  (intracellular)

236. MNXR61976_i, EC 1.7.2.-
   H2O + 2 ferricytochrome c + hydroxylamine <=> 5 H(+) + nitrite + 2 a reduced c-type cytochrome  (intracellular)

237. MNXR61914_i, EC 1.9.3.1
   2 H2O + 4 ferricytochrome c <=> 4 a reduced c-type cytochrome + dioxygen  (intracellular)
   Genes: MetaCyc_GJUE_2442_MONOMER or MetaCyc_GJUE_366_MONOMER or MetaCyc_GJUE_474_MONOMER or MetaCyc_GJUE_365_MONOMER or MetaCyc_GJUE_367_MONOMER or MetaCyc_GJUE_368_MONOMER or MetaCyc_GJUE_469_MONOMER or MetaCyc_GJUE_470_MONOMER

238. MNXR62051_i, EC 1.7.2.1
   H2O + nitric oxide + ferricytochrome c <=> 2 H(+) + nitrite + a reduced c-type cytochrome  (intracellular)
   Genes: MetaCyc_GJUE_2456_MONOMER

239. MNXR62049_i, EC 1.9.6.1
   nitrite + ferricytochrome <=> nitrate + ferrocytochrome  (intracellular)
   Genes: MetaCyc_GJUE_2457_MONOMER or MetaCyc_GJUE_2492_MONOMER or MetaCyc_GJUE_2493_MONOMER or MetaCyc_GJUE_2494_MONOMER or MetaCyc_GJUE_2495_MONOMER

240. MNXR63940_i, EC 1.7.99.4
   nitrite + H2O + L-glutamine residue <=> an ubiquinol + nitrate  (intracellular)
   Genes: MetaCyc_GJUE_2457_MONOMER or MetaCyc_GJUE_2492_MONOMER or MetaCyc_GJUE_2493_MONOMER or MetaCyc_GJUE_2494_MONOMER or MetaCyc_GJUE_2495_MONOMER

241. MNXR63907_i, EC 1.10.3.10
   8 H(+) + 2 H2O + 2 L-glutamine residue <=> 8 H(+) + 2 an ubiquinol + dioxygen  (intracellular)
   Genes: MetaCyc_GJUE_45_MONOMER or MetaCyc_GJUE_46_MONOMER or MetaCyc_GJUE_47_MONOMER or MetaCyc_GJUE_48_MONOMER

242. MNXR22215_i
   2 Fe(2+) + 2 dioxygen <=> 2 Fe(3+) + 2 superoxide  (intracellular)

243. MNXR62621_i
   H(+) + Fe(2+) + hydrogen peroxide <=> Fe(3+) + H2O + hydroxyl  (intracellular)

244. MNXR62372_i
   H(+) + 8-oxo-dGTP <=> dGTP(3-) + hydroxyl  (intracellular)

245. MNXR62371_i
   H(+) + 8-oxo-GTP <=> GTP + hydroxyl  (intracellular)

246. superoxide:superoxide oxidoreductase (MNXR4893_i), EC 1.15.1.1
   2 H(+) + 2 superoxide <=> hydrogen peroxide + dioxygen  (intracellular)
   Genes: MetaCyc_GJUE_2899_MONOMER

247. MNXR63351_i
   2 H(+) + H2O + dioxygen + 4-Imidazolone-5-propanoate <=> NH4(+) + formate + 4-oxoglutaramate  (intracellular)

248. MNXR22864_i
   H2O + formyl-isoglutamine <=> formate + L-isoglutamine  (intracellular)

249. Formyl-L-methionyl peptide amidohydrolase (MNXR7342_i), EC 3.5.1.88
   H2O + formyl-L-methionyl peptide <=> H(+) + formate + methionyl peptide  (intracellular)
   Genes: MetaCyc_GJUE_2653_MONOMER or MetaCyc_GJUE_3231_MONOMER

250. GTP 7,8-8,9-dihydrolase (MNXR2834_i), EC 3.5.4.16
   H2O + GTP <=> H(+) + formate + 7,8-dihydroneopterin 3'-triphosphate(4-)  (intracellular)
   Genes: MetaCyc_GJUE_1081_MONOMER

251. MNXR57577_i, EC 4.1.99.17
   3 H(+) + 5'-deoxyadenosine + formate + L-methionine zwitterion + 4-amino-2-methyl-5-phosphonatomethylpyrimidine(2-) + carbon monoxide <=> S-adenosyl-L-methionine + 5-amino-1-(5-phosphonato-D-ribosyl)imidazol-3-ium  (intracellular)

252. MNXR37817_i, EC 2.1.1.133
   S-adenosyl-L-homocysteine + cobalt-precorrin-5A <=> S-adenosyl-L-methionine + cobalt-precorrin-4  (intracellular)
   Genes: MetaCyc_GJUE_1310_MONOMER

253. MNXR37816_i, EC 2.1.1.131
   H(+) + S-adenosyl-L-methionine + cobalt-precorrin-3 <=> S-adenosyl-L-homocysteine + cobalt-precorrin-4  (intracellular)
   Genes: MetaCyc_GJUE_1311_MONOMER or MetaCyc_GJUE_1299_MONOMER

254. MNXR6043_i, EC 2.1.1.107
   S-adenosyl-L-homocysteine + precorrin-2(7-) <=> S-adenosyl-L-methionine + precorrin-1(8-)  (intracellular)
   Genes: MetaCyc_GJUE_1307_MONOMER

255. S-adenosyl-L-methionine:uroporphyrinogen-III C-methyltransferase (MNXR5475_i), EC 2.1.1.107
   H(+) + S-adenosyl-L-homocysteine + precorrin-1(8-) <=> S-adenosyl-L-methionine + uroporphyrinogen III(8-)  (intracellular)
   Genes: MetaCyc_GJUE_182_MONOMER or MetaCyc_GJUE_1307_MONOMER

256. MNXR24120_i, EC 2.4.99.17
   2 H(+) + an epoxyqueuosine34 in tRNA + adenine + L-methionine zwitterion <=> a 7-aminomethyl-7-deazaguanosine34 in tRNA + S-adenosyl-L-methionine  (intracellular)
   Genes: MetaCyc_GJUE_1101_MONOMER

257. MNXR63854_i, EC 2.4.2.29
   7-ammoniomethyl-7-deazaguanine + a guanine34 in tRNA <=> a 7-aminomethyl-7-deazaguanosine34 in tRNA + guanine  (intracellular)
   Genes: MetaCyc_GJUE_1100_MONOMER

258. MNXR62085_i, EC 2.4.2.29
   H(+) + queuine + a guanine34 in tRNA <=> guanine + queuosine at position 34 of a tRNA  (intracellular)
   Genes: MetaCyc_GJUE_1100_MONOMER

259. MNXR49556_i
   an epoxyqueuosine34 in tRNA <=> queuosine at position 34 of a tRNA  (intracellular)
   Genes: MetaCyc_GJUE_3241_MONOMER

260. MNXR24172_i, EC 3.2.2.1
   H2O + guanosine <=> aldehydo-D-ribose + guanine  (intracellular)

261. MNXR20082_i, EC 3.2.2.7
   H2O + adenosine <=> adenine + aldehydo-D-ribose  (intracellular)
   Genes: MetaCyc_GJUE_2208_MONOMER

262. MNXR24255_i
   beta-D-ribose <=> aldehydo-D-ribose  (intracellular)

263. MNXR22786_i
   H(+) + ribose-1-arsenate + dihydrolipoate <=> lipoate + aldehydo-D-ribose + arsenite(1-)  (intracellular)
   Genes: MetaCyc_GJUE_374_MONOMER or MetaCyc_GJUE_989_MONOMER

264. MNXR62118_i, EC 2.7.1.15
   H(+) + ADP + D-ribose 5-phosphate <=> aldehydo-D-ribose + ATP  (intracellular)
   Genes: MetaCyc_GJUE_2207_MONOMER

265. MNXR5507_i, EC 3.2.2.-
   H2O + cytidine <=> aldehydo-D-ribose + cytosine  (intracellular)

266. MNXR6175_i, EC 3.2.2.3
   H2O + uridine <=> uracil + aldehydo-D-ribose  (intracellular)
   Genes: MetaCyc_GJUE_2208_MONOMER

267. MNXR24376_i, EC 1.14.11.33
   H(+) + CO(2) + succinate(2-) + formaldehyde + cytosine <=> N3-methylcytosine + 2-oxoglutarate + dioxygen  (intracellular)
   Genes: MetaCyc_GJUE_2729_MONOMER

268. MNXR62712_i, EC 2.6.1.-
   H(+) + 2-oxoglutarate + an aminated amine donor <=> L-glutamate + a deaminated amine donor  (intracellular)

269. MNXR63001_i
   L-glutamate + N-acetylglutaminylglutamine amide <=> L-glutamine zwitterion + N-acetylglutaminylglutamine  (intracellular)
   Genes: MetaCyc_GJUE_1695_MONOMER

270. MNXR63924_i, EC 2.4.1.-
   2 H(+) + diphosphate(3-) + AMP + glutamyl-queuosine at position 34 of a tRNAAsp <=> ATP + L-glutamate + queuosine at position 34 of a tRNAAsp  (intracellular)
   Genes: MetaCyc_GJUE_1664_MONOMER

271. MNXR61480_i, EC 1.2.7.3
   CO(2) + 2 reduced ferredoxin + succinyl-CoA <=> CoA + 2 oxidized ferredoxin + 2-oxoglutarate  (intracellular)

272. MNXR61625_i
   CoA + 2-oxoglutarate + NAD(+) <=> NADH(2-) + CO(2) + succinyl-CoA  (intracellular)
   Genes: MetaCyc_GJUE_1941_MONOMER

273. MNXR62033_i, EC 5.4.99.2
   (R)-methylmalonyl-CoA <=> succinyl-CoA  (intracellular)
   Genes: MetaCyc_GJUE_1198_MONOMER

274. MNXR64196_i, EC 2.3.1.117
   H2O + (S)-2,3,4,5-tetrahydrodipicolinate(2-) + succinyl-CoA <=> CoA + L-2-succinylamino-6-oxoheptanedioate(3-)  (intracellular)
   Genes: MetaCyc_GJUE_3224_MONOMER

275. MNXR61879_i, EC 2.3.1.109
   H(+) + CoA + N(2)-(3-carboxylatopropionyl)-L-arginine(1-) <=> L-argininium(1+) + succinyl-CoA  (intracellular)

276. MNXR61631_i, EC 2.8.3.6
   3-oxoadipate + succinyl-CoA <=> 3-oxoadipyl-CoA(5-) + succinate(2-)  (intracellular)
   Genes: MetaCyc_GJUE_2836_MONOMER or MetaCyc_GJUE_2837_MONOMER

277. MNXR63213_i, EC 2.3.1.174
   CoA + 3-oxoadipyl-CoA(5-) <=> acetyl-CoA(4-) + succinyl-CoA  (intracellular)
   Genes: MetaCyc_GJUE_2835_MONOMER

278. MNXR62144_i, EC 2.8.3.6
   succinate(2-) + 4-methyl-3-oxoadipyl-CoA <=> 4-methyl-3-oxoadipate + succinyl-CoA  (intracellular)
   Genes: MetaCyc_GJUE_2836_MONOMER or MetaCyc_GJUE_2837_MONOMER

279. MNXR64187_i, EC 6.2.1.5
   ADP + phosphate + succinyl-CoA <=> CoA + succinate(2-) + ATP  (intracellular)
   Genes: MetaCyc_GJUE_1943_MONOMER or MetaCyc_GJUE_1944_MONOMER

280. MNXR52112_i, EC 1.3.5.4
   succinate(2-) + a menaquinone <=> a menaquinol + fumarate(2-)  (intracellular)
   Genes: MetaCyc_GJUE_1920_MONOMER

281. MNXR62553_i, EC 1.7.5.2
   H2O + dinitrogen oxide + a menaquinone <=> 2 nitric oxide + a menaquinol  (intracellular)
   Genes: MetaCyc_GJUE_2444_MONOMER or MetaCyc_GJUE_2445_MONOMER or MetaCyc_GJUE_2446_MONOMER or MetaCyc_GJUE_2447_MONOMER

282. MNXR52452_i, EC 1.1.5.4
   a menaquinol + oxaloacetate <=> a menaquinone + (S)-malate  (intracellular)

283. MNXR63934_i, EC 1.3.5.3
   protoporphyrinogen(2-) + 3 a menaquinone <=> 3 a menaquinol + Protoporphyrin  (intracellular)

284. MNXR52426_i, EC 1.7.5.1
   2 H(+) + nitrite + H2O + a menaquinone <=> 2 H(+) + nitrate + a menaquinol  (intracellular)
   Genes: MetaCyc_GJUE_2457_MONOMER or MetaCyc_GJUE_2492_MONOMER or MetaCyc_GJUE_2493_MONOMER or MetaCyc_GJUE_2494_MONOMER or MetaCyc_GJUE_2495_MONOMER

285. MNXR37177_i, EC 1.1.5.4
   a quinone + (S)-malate <=> a quinol + oxaloacetate  (intracellular)
   Genes: MetaCyc_GJUE_2438_MONOMER

286. NADPH:quinone oxidoreductase (MNXR60400_i), EC 1.6.5.10, 1.6.5.2
   H(+) + a quinone + NADPH <=> a quinol + NADP(+)  (intracellular)
   Genes: MetaCyc_GJUE_2767_MONOMER

287. MNXR64180_i, EC 1.1.5.8
   a quinone + shikimate <=> a quinol + 3-Dehydroshikimate  (intracellular)
   Genes: MetaCyc_GJUE_2236_MONOMER or MetaCyc_GJUE_2596_MONOMER

288. MNXR64058_i, EC 1.1.1.100
   H(+) + a cis,cis-delta5,17-3-oxo-C36:2-[acp] + NADPH <=> a cis,cis-delta5,17-3-hydroxyC36:2[acp] + NADP(+)  (intracellular)
   Genes: MetaCyc_GJUE_2232_MONOMER or MetaCyc_GJUE_460_MONOMER or MetaCyc_GJUE_2061_MONOMER

289. MNXR23874_i, EC 1.1.1.100
   H(+) + NADPH + a 3-oxo-dodecanoyl-[acp] <=> a (R)-3-hydroxydodecanoyl-[acp] + NADP(+)  (intracellular)
   Genes: MetaCyc_GJUE_2232_MONOMER

290. MNXR23875_i, EC 4.2.1.59
   H2O + a trans dodec-2-enoyl-[acp] <=> a (R)-3-hydroxydodecanoyl-[acp]  (intracellular)

291. MNXR64075_i, EC 1.1.1.100
   H(+) + a cis,cis-delta11,23-3-oxo-C42:2-[acp] + NADPH <=> a cis,cis-delta11,23-3-hydroxyC42:2-[acp] + NADP(+)  (intracellular)
   Genes: MetaCyc_GJUE_2232_MONOMER or MetaCyc_GJUE_460_MONOMER or MetaCyc_GJUE_2061_MONOMER

292. MNXR23861_i, EC 1.1.1.100
   H(+) + NADPH + an acetoacetyl-[acp] <=> NADP(+) + a (R)-3-hydroxybutanoyl-[acp]  (intracellular)
   Genes: MetaCyc_GJUE_2232_MONOMER or MetaCyc_GJUE_460_MONOMER or MetaCyc_GJUE_2061_MONOMER

293. MNXR20006_i, EC 4.2.1.59
   H2O + a crotonyl-[acp] <=> a (R)-3-hydroxybutanoyl-[acp]  (intracellular)

294. MNXR62733_i, EC 1.1.1.100
   H(+) + NADPH + 3-oxo-eicosatrienoyl-CoA <=> NADP(+) + 3-hydroxy-eicosatrienoyl-CoA  (intracellular)
   Genes: MetaCyc_GJUE_2232_MONOMER or MetaCyc_GJUE_460_MONOMER or MetaCyc_GJUE_2061_MONOMER

295. MNXR23864_i, EC 1.1.1.100
   H(+) + NADPH + a 3-oxo-hexanoyl-[acp] <=> an (R)-3-hydroxyhexanoyl-[acp] + NADP(+)  (intracellular)
   Genes: MetaCyc_GJUE_2232_MONOMER

296. MNXR23865_i, EC 4.2.1.59
   H2O + a trans hex-2-enoyl-[acp] <=> an (R)-3-hydroxyhexanoyl-[acp]  (intracellular)

297. RXN-14023
   glycolaldehyde + H(+) + NADPH <=> ethylene glycol + NADP(+)  (intracellular)
   Genes: MetaCyc_GJUE_2871_MONOMER or MetaCyc_GJUE_3104_MONOMER or MetaCyc_GJUE_3209_MONOMER or MetaCyc_GJUE_3261_MONOMER or MetaCyc_GJUE_3279_MONOMER or MetaCyc_GJUE_3363_MONOMER or MetaCyc_GJUE_3379_MONOMER or MetaCyc_GJUE_206_MONOMER or MetaCyc_GJUE_213_MONOMER or MetaCyc_GJUE_372_MONOMER